KBase model GCF_000196515.1: Porphyrin and chlorophyll metabolism
Organism: 'Nostoc azollae' 0708
47 reactions and 43 genes.
The model file names no subsystems; reactions are grouped by the subsystem or pathway that their identifiers have in BiGG, VMH, KEGG or MetaCyc, so a group may be only a fragment of its pathway.

1. Uroporphyrinogen I carboxy-lyase, EC 4.1.1.37
   4 H+ + UroporphyrinogenI ⇌ 4 CO2 + CoproporphyrinogenI  (cytosol)
   Genes: AAZO_RS24610

2. chlorophyllide-a:NADP+ oxidoreductase, EC 1.3.1.75
   NADPH + H+ + Divinyl chlorophyllide a ⇌ NADP + Chlorophyllide  (cytosol)
   Genes: AAZO_RS24345

3. ATP-dependent ferredoxin:protochlorophyllide-a 7,8-oxidoreductase, EC 1.18.-.-, 1.3.7.7
   H2O + ATP + H+ + Protochlorophyllide ⇌ ADP + Phosphate + Chlorophyllide  (cytosol)
   Genes: AAZO_RS10940 or AAZO_RS16820 or AAZO_RS10950

4. chlorophyllide-a:phytyl-diphosphate phytyltransferase, EC 2.5.1.62
   H+ + Chlorophyllide + Phytyl diphosphate ⇌ PPi + Chlorophyll a  (cytosol)
   Genes: AAZO_RS00095

5. Chlorophyllide-a:NADP+ 7,8-oxidoreductase, EC 1.3.1.33
   NADP + Chlorophyllide ⇌ NADPH + H+ + Protochlorophyllide  (cytosol)
   Genes: AAZO_RS00890

6. chlorophyllide-a:NADP+ oxidoreductase, EC 1.3.1.75
   NADPH + H+ + Divinylprotochlorophyllide ⇌ NADP + Protochlorophyllide  (cytosol)
   Genes: AAZO_RS24345

7. S-Adenosyl-L-methionine:precorrin-4 C20-methyltransferase, EC 2.1.1.130
   S-Adenosyl-L-methionine + Precorrin 2 ⇌ S-Adenosyl-homocysteine + H+ + Precorrin 3A  (cytosol)
   Genes: AAZO_RS00575

8. cobalt-precorrin-4 methyltransferase, EC 2.1.1.133
   S-Adenosyl-L-methionine + Cobalt-precorrin 4 ⇌ S-Adenosyl-homocysteine + H+ + Cobalt-precorrin 5  (cytosol)
   Genes: AAZO_RS04395

9. S-adenosyl-L-methionine:precorrin-4 C11 methyltransferase, EC 2.1.1.133
   S-Adenosyl-L-methionine + Precorrin 4 ⇌ S-Adenosyl-homocysteine + H+ + Precorrin 5  (cytosol)
   Genes: AAZO_RS04395

10. S-Adenosyl-L-methionine:precorrin-3B C17-methyltransferase, EC 2.1.1.131
   S-Adenosyl-L-methionine + Precorrin 3B ⇌ S-Adenosyl-homocysteine + 2 H+ + Precorrin 4  (cytosol)
   Genes: AAZO_RS00580 and AAZO_RS19395

11. precorrin-3B C17-methyltransferase, EC 2.1.1.131
   S-Adenosyl-L-methionine + Cobalt-precorrin 3 ⇌ S-Adenosyl-homocysteine + Cobalt-precorrin 4  (cytosol)
   Genes: AAZO_RS00580 and AAZO_RS19395

12. S-adenosyl-L-methionine:magnesium-protoporphyrin-IX O-methyltransferase, EC 2.1.1.11
   S-Adenosyl-L-methionine + Mg-protoporphyrin IX ⇌ S-Adenosyl-homocysteine + Mg-Protoporphyrin IX 13-monomethyl ester  (cytosol)
   Genes: AAZO_RS16195

13. magnesium-protoporphyrin-IX 13-monomethyl ester,NADPH:oxygen oxidoreductase (hydroxylating), EC 1.14.13.81
   NADPH + O2 + H+ + Mg-Protoporphyrin IX 13-monomethyl ester ⇌ H2O + NADP + 13(1)-Hydroxy-Mg-protoporphyrin IX 13-monomethyl ester  (cytosol)
   Genes: AAZO_RS14140 and AAZO_RS16075

14. magnesium-protoporphyrin-IX 13-monomethyl ester,NADPH:oxygen oxidoreductase (hydroxylating), EC 1.14.13.81
   NADPH + O2 + H+ + 13(1)-Hydroxy-Mg-protoporphyrin IX 13-monomethyl ester ⇌ 2 H2O + NADP + 13(1)-Oxo-Mg-protoporphyrin IX 13-monomethyl ester  (cytosol)
   Genes: AAZO_RS14140 and AAZO_RS16075

15. magnesium-protoporphyrin-IX 13-monomethyl ester,NADPH:oxygen oxidoreductase (hydroxylating), EC 1.14.13.81
   NADPH + O2 + 13(1)-Oxo-Mg-protoporphyrin IX 13-monomethyl ester ⇌ 2 H2O + NADP + Divinylprotochlorophyllide  (cytosol)
   Genes: AAZO_RS14140 and AAZO_RS16075

16. chlorophyllide-a:NADP+ 7,8-oxidoreductase, EC 1.3.1.33
   NADP + Divinyl chlorophyllide a ⇌ NADPH + H+ + Divinylprotochlorophyllide  (cytosol)
   Genes: AAZO_RS00890

17. ATP:cob(I)yrinic acid-a,c-diamide Cobeta-adenosyltransferase, EC 2.5.1.17
   ATP + H+ + Cob(I)yrinate diamide ⇌ Triphosphate + Adenosyl cobyrinate diamide  (cytosol)
   Genes: AAZO_RS00200 and AAZO_RS07110

18. ATP:cobinamide Cobeta-adenosyltransferase, EC 2.5.1.17
   ATP + H+ + Cobinamide ⇌ Triphosphate + Adenosyl cobinamide  (cytosol)
   Genes: AAZO_RS07110 and AAZO_RS00200

19. Adenosyl cobinamide kinase, EC 2.7.1.156
   ATP + Adenosyl cobinamide ⇌ ADP + H+ + Adenosyl cobinamide phosphate  (cytosol)
   Genes: AAZO_RS21555

20. adenosylcobyric acid:(R)-1-aminopropan-2-yl phosphate ligase, EC 6.3.1.10
   ATP + (R)-1-Aminopropan-2-yl phosphate + Adenosylcobyric acid ⇌ ADP + Phosphate + H+ + Adenosyl cobinamide phosphate  (cytosol)
   Genes: AAZO_RS10325

21. Adenosyl cobinamide phosphate guanyltransferase, EC 2.7.7.62
   GTP + Adenosyl cobinamide phosphate ⇌ PPi + H+ + Adenosylcobinamide-GDP  (cytosol)
   Genes: AAZO_RS21555

22. Adenosylcobalamin 5'-phosphate synthase, EC 2.7.8.26
   alpha-Ribazole + Adenosylcobinamide-GDP ⇌ H+ + GMP + Calomide  (cytosol)
   Genes: AAZO_RS02440

23. rxn04413, EC 2.7.1.156
   GTP + Adenosyl cobinamide ⇌ GDP + H+ + Adenosyl cobinamide phosphate  (cytosol)
   Genes: AAZO_RS21555

24. adenosylcobyric acid:(R)-1-aminopropan-2-ol ligase (ADP-forming), EC 6.3.1.10
   ATP + 1-Aminopropan-2-ol + Adenosylcobyric acid ⇌ ADP + Phosphate + H+ + Adenosyl cobinamide  (cytosol)
   Genes: AAZO_RS10325

25. adenosylcobyric acid synthase (glutamine-hydrolysing), EC 6.3.5.10
   4 H2O + 4 ATP + 4 L-Glutamine + Adenosyl cobyrinate diamide ⇌ 4 ADP + 4 Phosphate + 4 L-Glutamate + 4 H+ + Adenosylcobyric acid  (cytosol)
   Genes: AAZO_RS18320

26. L-Glutamate:tRNA(Glu) ligase (AMP-forming), EC 6.1.1.17, 6.1.1.24
   ATP + L-Glutamate + tRNA-Glu → PPi + AMP + H+ + L-Glutamyl-tRNA-Glu  (cytosol)
   Genes: AAZO_RS14600

27. L-glutamate-semialdehyde: NADP+ oxidoreductase(L-glutamyl-tRNA(Glu)-forming), EC 1.2.1.70
   NADPH + H+ + L-Glutamyl-tRNA-Glu ⇌ NADP + L-Glutamate1-semialdehyde + tRNA-Glu  (cytosol)
   Genes: AAZO_RS13245

28. (S)-4-Amino-5-oxopentanoate 4,5-aminomutase, EC 5.4.3.8
   5-Aminolevulinate ⇌ L-Glutamate1-semialdehyde  (cytosol)
   Genes: AAZO_RS12700

29. 5-aminolevulinate hydro-lyase (adding 5-aminolevulinate and cyclizing; porphobilinogen-forming), EC 4.2.1.24
   2 5-Aminolevulinate → 2 H2O + H+ + Porphobilinogen  (cytosol)
   Genes: AAZO_RS21640

30. porphobilinogen:(4-[2-carboxyethyl]-3-[carboxymethyl]pyrrol-2-yl)methyltransferase (hydrolysing), EC 2.5.1.61, 4.3.1.8
   H2O + 4 Porphobilinogen → 4 NH3 + Hydroxymethylbilane  (cytosol)
   Genes: AAZO_RS24485

31. Hydroxymethylbilane hydro-lyase(cyclizing), EC 4.2.1.75
   Hydroxymethylbilane ⇌ H2O + UroporphyrinogenIII  (cytosol)
   Genes: AAZO_RS09920 and AAZO_RS16435

32. Uroporphyrinogen-III carboxy-lyase, EC 4.1.1.37
   4 H+ + UroporphyrinogenIII ⇌ 4 CO2 + CoproporphyrinogenIII  (cytosol)
   Genes: AAZO_RS24610

33. coproporphyrinogen-III:S-adenosyl-L-methionine oxidoreductase(decarboxylating), EC 1.3.98.3, 1.3.99.22
   2 S-Adenosyl-L-methionine + CoproporphyrinogenIII ⇌ 2 CO2 + 2 L-Methionine + ProtoporphyrinogenIX + 2 5'-Deoxyadenosine  (cytosol)
   Genes: AAZO_RS16055

34. Coproporphyrinogen:oxygen oxidoreductase(decarboxylating), EC 1.3.3.3
   O2 + 2 H+ + CoproporphyrinogenIII ⇌ 2 H2O + 2 CO2 + ProtoporphyrinogenIX  (cytosol)
   Genes: AAZO_RS20285 or AAZO_RS12450

35. Protoporphyrinogen-IX:oxygen oxidoreductase, EC 1.3.3.4
   3 O2 + 2 ProtoporphyrinogenIX → 6 H2O + 2 Protoporphyrin  (cytosol)

36. Magnesium-protoporphyrin IX chelatase, EC 6.6.1.1
   H2O + ATP + Mg + Protoporphyrin ⇌ ADP + Phosphate + 3 H+ + Mg-protoporphyrin IX  (cytosol)
   Genes: AAZO_RS15595 or (AAZO_RS02625 and AAZO_RS17250) or AAZO_RS21800

37. protoheme ferro-lyase (protoporphyrin-forming), EC 4.99.1.1
   Protoporphyrin + Fe2+ ⇌ Heme + 2 H+  (cytosol)
   Genes: AAZO_RS09935 and AAZO_RS19605

38. protoheme IX farnesyltransferase, EC 2.5.1.-
   H2O + Heme + Farnesyldiphosphate ⇌ PPi + H+ + hemeO  (cytosol)
   Genes: AAZO_RS17030

39. L-threonine-O-3-phosphate carboxy-lyase, EC 4.1.1.81
   H+ + L-Threonine phosphate → CO2 + (R)-1-Aminopropan-2-yl phosphate  (cytosol)
   Genes: AAZO_RS01500

40. precorrin-8X methylmutase, EC 5.4.1.2, 5.4.99.60
   2 H+ + Cobalt-precorrin 8 ⇌ Cobyrinate  (cytosol)
   Genes: AAZO_RS00570

41. Fe(II):oxygen oxidoreductase, EC 1.16.3.1
   O2 + 4 H+ + 4 Fe2+ ⇌ 2 H2O + 4 fe3  (cytosol)
   Genes: AAZO_RS02755 and AAZO_RS04595

42. Nicotinate-nucleotide:dimethylbenzimidazole phospho-D-ribosyltransferase, EC 2.4.2.21
   Nicotinate ribonucleotide + Dimethylbenzimidazole ⇌ H+ + Niacin + alpha-Ribazole 5'-phosphate  (cytosol)
   Genes: AAZO_RS16215

43. alpha-ribazole 5-phosphate phosphatase, EC 3.1.3.73
   H2O + alpha-Ribazole 5'-phosphate → Phosphate + alpha-Ribazole  (cytosol)

44. Precorrin 8X 11,12-methylmutase, EC 5.4.1.2, 5.4.99.61
   3 H+ + Precorrin 8 ⇌ Hydrogenobyrinate  (cytosol)
   Genes: AAZO_RS00570

45. S-Adenosyl-L-methionine:uroporphyrin-III C-methyltransferase, EC 1.3.1.76
   NAD + Precorrin 2 → NADH + 2 H+ + Sirohydrochlorin  (cytosol)

46. sirohydrochlorin cobalt-lyase, EC 4.99.1.3
   Co2+ + Sirohydrochlorin ⇌ 2 H+ + Cobalt-precorrin 2  (cytosol)
   Genes: AAZO_RS16610

47. S-Adenosyl-L-methionine:uroporphyrin-III C-methyltransferase, EC 4.99.1.4
   Sirohydrochlorin + Fe2+ → 2 H+ + Siroheme  (cytosol)